# Folate biosynthesis - Staphylococcus delphini
KEGG pathway sdp00790
Organism: Staphylococcus delphini (Prokaryotes > Bacteria > Bacilli > Staphylococcus)
Derived from the reference map by orthology, which does not show that the pathway is active here.
Class: Metabolism > Metabolism of cofactors and vitamins

[Tetrahydrofolate biosynthesis, GTP => THF (module M00126, complete in this genome)]
Step 1: GTP => Formamidopyrimidine nucleoside triphosphate. GTP + H2O <=> Formamidopyrimidine nucleoside triphosphate (R00428, EC 3.5.4.16). Catalysed by GTP cyclohydrolase IB: folE2 (NCTC12225_02427).
Step 2: Formamidopyrimidine nucleoside triphosphate => 2,5-Diaminopyrimidine nucleoside triphosphate. Formamidopyrimidine nucleoside triphosphate + H2O <=> 2,5-Diaminopyrimidine nucleoside triphosphate + Formate (R05046, EC 3.5.4.16). Catalysed by GTP cyclohydrolase IB: folE2.
Step 3: 2,5-Diaminopyrimidine nucleoside triphosphate <=> 2,5-Diamino-6-(5'-triphosphoryl-3',4'-trihydroxy-2'-oxopentyl)-amino-4-oxopyrimidine (R05048, EC 3.5.4.16). Catalysed by GTP cyclohydrolase IB: folE2.
Step 4: 2,5-Diamino-6-(5'-triphosphoryl-3',4'-trihydroxy-2'-oxopentyl)-amino-4-oxopyrimidine => 7,8-Dihydroneopterin 3'-triphosphate. 7,8-Dihydroneopterin 3'-triphosphate + H2O <=> 2,5-Diamino-6-(5'-triphosphoryl-3',4'-trihydroxy-2'-oxopentyl)-amino-4-oxopyrimidine (R04639, EC 3.5.4.16). Catalysed by GTP cyclohydrolase IB: folE2.
Step 5: 7,8-Dihydroneopterin 3'-triphosphate => Dihydroneopterin phosphate. Reaction R04638. No gene is listed for this step.
Step 6: Dihydroneopterin phosphate => 7,8-Dihydroneopterin. Reaction R04621. No gene is listed for this step.
  Alternative to steps 5-6: 7,8-Dihydroneopterin 3'-triphosphate => 7,8-Dihydroneopterin. 7,8-Dihydroneopterin 3'-triphosphate + 3 H2O <=> 7,8-Dihydroneopterin + 3 Orthophosphate (R04620, EC 3.1.3.1). Catalysed by alkaline phosphatase: phoB (NCTC12225_00284).
Step 7: 7,8-Dihydroneopterin => 6-(Hydroxymethyl)-7,8-dihydropterin. 7,8-Dihydroneopterin <=> Glycolaldehyde + 6-(Hydroxymethyl)-7,8-dihydropterin (R03504, EC 4.1.2.25). Catalysed by 7,8-dihydroneopterin aldolase/epimerase/oxygenase: folB (NCTC12225_02499).
Step 8: 6-(Hydroxymethyl)-7,8-dihydropterin => 6-Hydroxymethyl-7,8-dihydropterin diphosphate. ATP + 6-(Hydroxymethyl)-7,8-dihydropterin <=> AMP + 6-Hydroxymethyl-7,8-dihydropterin diphosphate (R03503, EC 2.7.6.3). Catalysed by 2-amino-4-hydroxy-6-hydroxymethyldihydropteridine diphosphokinase: folK (NCTC12225_02498).
Step 9: From the product of step 7: 6-(Hydroxymethyl)-7,8-dihydropterin => Dihydropteroate. 6-(Hydroxymethyl)-7,8-dihydropterin + 4-Aminobenzoate <=> Dihydropteroate + H2O (R03066, EC 2.5.1.15). Catalysed by dihydropteroate synthase: folP (NCTC12225_02500).
Step 10: From the product of step 8: 6-Hydroxymethyl-7,8-dihydropterin diphosphate => Dihydropteroate. 6-Hydroxymethyl-7,8-dihydropterin diphosphate + 4-Aminobenzoate <=> Diphosphate + Dihydropteroate (R03067, EC 2.5.1.15). Catalysed by dihydropteroate synthase: folP.
Step 11: Dihydropteroate => Dihydrofolate. ATP + Dihydropteroate + L-Glutamate <=> ADP + Orthophosphate + Dihydrofolate (R02237, EC 6.3.2.12, 6.3.2.17). Catalysed by dihydrofolate synthase / folylpolyglutamate synthase: folC (NCTC12225_01350).
Step 12: Dihydrofolate <=> Tetrahydrofolate. Tetrahydrofolate + NAD+ <=> Dihydrofolate + NADH + H+ (R00936, EC 1.5.1.3). Catalysed by dihydrofolate reductase: folA (NCTC12225_01573). Alternatively: Tetrahydrofolate + NADP+ <=> Dihydrofolate + NADPH + H+ (R00939, EC 1.5.1.3). Catalysed by dihydrofolate reductase: folA.

[PreQ1 biosynthesis, GTP => 7-Aminomethyl-7-deazaguanine (module M00988, complete in this genome)]
Step 1: GTP => Formamidopyrimidine nucleoside triphosphate. Reaction R00428 (folE2), as in step 1 of module M00126.
Step 2: Formamidopyrimidine nucleoside triphosphate => 2,5-Diaminopyrimidine nucleoside triphosphate. Reaction R05046 (folE2), as in step 2 of module M00126.
Step 3: 2,5-Diaminopyrimidine nucleoside triphosphate => 2,5-Diamino-6-(5'-triphosphoryl-3',4'-trihydroxy-2'-oxopentyl)-amino-4-oxopyrimidine. Reaction R05048 (folE2), as in step 3 of module M00126.
Step 4: 2,5-Diamino-6-(5'-triphosphoryl-3',4'-trihydroxy-2'-oxopentyl)-amino-4-oxopyrimidine => 7,8-Dihydroneopterin 3'-triphosphate. Reaction R04639 (folE2), as in step 4 of module M00126.
Step 5: 7,8-Dihydroneopterin 3'-triphosphate => 6-Carboxy-5,6,7,8-tetrahydropterin. 7,8-Dihydroneopterin 3'-triphosphate + H2O <=> 6-Carboxy-5,6,7,8-tetrahydropterin + Acetaldehyde + Triphosphate (R09959, EC 4.1.2.50). Catalysed by 6-pyruvoyltetrahydropterin/6-carboxytetrahydropterin synthase: queD (NCTC12225_02255), NCTC12225_00417.
Step 6: 6-Carboxy-5,6,7,8-tetrahydropterin => 7-Carboxy-7-carbaguanine. 6-Carboxy-5,6,7,8-tetrahydropterin <=> 7-Carboxy-7-carbaguanine + Ammonia (R10002, EC 4.3.99.3). Catalysed by 7-carboxy-7-deazaguanine synthase: queE (NCTC12225_02256).
Step 7: 7-Carboxy-7-carbaguanine => 7-Cyano-7-carbaguanine. 2 ATP + Ammonia + 7-Carboxy-7-carbaguanine <=> 2 AMP + 2 Diphosphate + 7-Cyano-7-carbaguanine (R09978, EC 6.3.4.20). Catalysed by 7-cyano-7-deazaguanine synthase: queC (NCTC12225_02254).
Step 8: 7-Cyano-7-carbaguanine => 7-Aminomethyl-7-carbaguanine. 7-Aminomethyl-7-carbaguanine + 2 NADP+ <=> 7-Cyano-7-carbaguanine + 2 NADPH + 2 H+ (R07605, EC 1.7.1.13). Catalysed by 7-cyano-7-deazaguanine reductase: queF (NCTC12225_02235).

[Molybdenum cofactor biosynthesis, GTP => molybdenum cofactor (module M00880, complete in this genome)]
Step 1: GTP => (8S)-3',8-Cyclo-7,8-dihydroguanosine 5'-triphosphate. GTP + S-Adenosyl-L-methionine + Reduced acceptor <=> (8S)-3',8-Cyclo-7,8-dihydroguanosine 5'-triphosphate + 5'-Deoxyadenosine + L-Methionine + Acceptor (R09394, EC 4.1.99.22). Catalysed by GTP 3',8-cyclase: moaA_2 (NCTC12225_00633).
Step 2: (8S)-3',8-Cyclo-7,8-dihydroguanosine 5'-triphosphate => Precursor Z. (8S)-3',8-Cyclo-7,8-dihydroguanosine 5'-triphosphate + H2O <=> Precursor Z + Diphosphate (R11372, EC 4.6.1.17). Catalysed by cyclic pyranopterin monophosphate synthase: moaC (NCTC12225_00627).
Step 3: Precursor Z => Molybdopterin. Precursor Z + 2 Thiocarboxy-[sulfur-carrier protein] <=> Molybdopterin + 2 Sulfur-carrier protein (R09395, EC 2.8.1.12). Catalysed by molybdopterin synthase catalytic subunit: moaE (NCTC12225_00630).
Step 4: Molybdopterin => Adenylated molybdopterin. ATP + Molybdopterin <=> Diphosphate + Adenylated molybdopterin (R09726, EC 2.7.7.75). Catalysed by molybdopterin adenylyltransferase: moaB (NCTC12225_00626).
Step 5: Adenylated molybdopterin => Molybdoenzyme molybdenum cofactor. Adenylated molybdopterin + Molybdate <=> Molybdoenzyme molybdenum cofactor + AMP + H2O (R09735, EC 2.10.1.1). Catalysed by molybdopterin molybdotransferase: moeA (NCTC12225_00628).

[Further reactions]
  GTP => 2,5-Diamino-6-(5-phospho-D-ribosylamino)pyrimidin-4(3H)-one. GTP + 4 H2O <=> Formate + 2,5-Diamino-6-(5-phospho-D-ribosylamino)pyrimidin-4(3H)-one + 2 Orthophosphate (R00425, EC 3.5.4.25). Catalysed by 3,4-dihydroxy 2-butanone 4-phosphate synthase / GTP cyclohydrolase II: ribA (NCTC12225_01231).
  7,8-Dihydroneopterin 3'-triphosphate => 6-Pyruvoyltetrahydropterin. 7,8-Dihydroneopterin 3'-triphosphate <=> 6-Pyruvoyltetrahydropterin + Triphosphate (R04286, EC 4.2.3.12). Catalysed by 6-pyruvoyltetrahydropterin/6-carboxytetrahydropterin synthase: queD, NCTC12225_00417.
  7,8-Dihydroneopterin => 7,8-Dihydroxanthopterin. 7,8-Dihydroneopterin + Oxygen <=> 7,8-Dihydroxanthopterin + Formate + Glycolaldehyde (R11037, EC 1.13.11.81). Catalysed by 7,8-dihydroneopterin aldolase/epimerase/oxygenase: folB.
  7,8-Dihydroneopterin <=> 7,8-Dihydromonapterin (R11073, EC 5.1.99.8). Catalysed by 7,8-dihydroneopterin aldolase/epimerase/oxygenase: folB.
  Dihydrofolate <=> Folate. Dihydrofolate + NAD+ <=> Folate + NADH + H+ (R02235, EC 1.5.1.3). Catalysed by dihydrofolate reductase: folA.
  Folate => Tetrahydrofolate. Tetrahydrofolate + 2 NAD+ <=> Folate + 2 NADH + 2 H+ (R00937, EC 1.5.1.3). Catalysed by dihydrofolate reductase: folA.
  Tetrahydrofolate <=> THF-L-glutamate. ATP + Tetrahydrofolate + L-Glutamate <=> ADP + Orthophosphate + THF-L-glutamate (R00942, EC 6.3.2.17). Catalysed by dihydrofolate synthase / folylpolyglutamate synthase: folC.
  Folate => Tetrahydrofolate. Tetrahydrofolate + 2 NADP+ <=> Folate + 2 NADPH + 2 H+ (R00940, EC 1.5.1.3). Catalysed by dihydrofolate reductase: folA.
  Dihydrofolate <=> Folate. Dihydrofolate + NADP+ <=> Folate + NADPH + H+ (R02236, EC 1.5.1.3). Catalysed by dihydrofolate reductase: folA.
  7,8-Dihydrobiopterin => Tetrahydrobiopterin. Tetrahydrobiopterin + NADP+ <=> 7,8-Dihydrobiopterin + NADPH + H+ (R11765, EC 1.5.1.3). Catalysed by dihydrofolate reductase: folA.
  Molybdoenzyme molybdenum cofactor => Guanylyl molybdenum cofactor. Molybdoenzyme molybdenum cofactor + GTP <=> Guanylyl molybdenum cofactor + Diphosphate (R11581, EC 2.7.7.77). Catalysed by molybdenum cofactor guanylyltransferase: mobA (NCTC12225_00632).
  Chorismate => 4-Amino-4-deoxychorismate. Chorismate + L-Glutamine <=> 4-Amino-4-deoxychorismate + L-Glutamate (R01716, EC 2.6.1.85). Catalysed by para-aminobenzoate synthetase component II: pabA (NCTC12225_02253); para-aminobenzoate synthetase component I: pabB (NCTC12225_02252).
  4-Amino-4-deoxychorismate => 4-Aminobenzoate. 4-Amino-4-deoxychorismate <=> 4-Aminobenzoate + Pyruvate (R05553, EC 4.1.3.38). Catalysed by 4-amino-4-deoxychorismate lyase: NCTC12225_02250.
  THF-polyglutamate <=> THF-polyglutamate. ATP + THF-polyglutamate(n) + L-Glutamate <=> ADP + Orthophosphate + THF-polyglutamate(n+1) (R04241, EC 6.3.2.17). Catalysed by dihydrofolate synthase / folylpolyglutamate synthase: folC.

[Modules complete in this genome]
  Tetrahydrofolate biosynthesis, GTP => THF (M00126)
  Molybdenum cofactor biosynthesis, GTP => molybdenum cofactor (M00880)
  PreQ1 biosynthesis, GTP => 7-Aminomethyl-7-deazaguanine (M00988)
